Fructose and mannose metabolism in Streptomyces atratus OK008
Subsystem of EMBL GEMs Streptomyces atratus OK008, a genome-scale metabolic model of Streptomyces atratus OK008. It holds 3 reactions and 6 genes.
The model file names no subsystems; reactions are grouped by the subsystem or pathway that their identifiers have in BiGG, VMH, KEGG or MetaCyc, so a group may be only a fragment of its pathway.

- D-Fructose 1-phosphate <-> Dihydroxyacetone phosphate + D-Glyceraldehyde in the cytosol. D Fructose 1 phosphate D glyceraldehyde 3 phosphate lyase (EC 4.1.2.13), encoded by WP_037692831.1 or WP_037700787.1.
- GTP + H+ + D-Mannose 1-phosphate -> GDP-D-mannose + Diphosphate in the cytosol. Mannose 1 phosphate guanylyltransferase (EC 2.7.7.13), encoded by WP_037690575.1 or WP_037692869.1 or WP_037697767.1.
- NAD+ + D-Sorbitol -> D-Fructose + H+ + NADH in the cytosol. D sorbitol dehydrogenase  D fructose producing (EC 1.1.1.15), encoded by WP_037691278.1.

Genes: WP_037692831.1, WP_037700787.1, WP_037690575.1, WP_037692869.1, WP_037697767.1, WP_037691278.1